# CLEC14A
Organism: Canis lupus familiaris

Ligands in cell-cell communication lists:
- MMRN2: listed by ConnectomeDB2025; inferred from the human pair; PMID 28671670